ATOX1: predicted functional interactions
Reactome functional interaction network. Organism: Homo sapiens.

ATOX1 has a predicted functional interaction (classifier score) with ATP7B (0.98), SOD1 (0.89).